MapMan bin: Solute transport > primary active transport > V-type ATPase complex > membrane V0 subcomplex > subunit e
Species: Cucumis sativus L.
Database: MapMan bin assignment (PLAZA 5.0)
Identifier: 24.1.1.1.4
Parent bin: Solute transport > primary active transport > V-type ATPase complex > membrane V0 subcomplex

Genes assigned to this bin (1):
- CsaV3_1G040420
